MapMan bin: Protein modification > phosphorylation > protein serine/threonine phosphatase superfamily > PPP Fe-Zn-dependent phosphatase families > PP5-class phosphatase
Species: Marchantia polymorpha
Database: MapMan bin assignment (MapMan store resource 538)
Identifier: 18.4.25.1.4
Parent bin: Protein modification > phosphorylation > protein serine/threonine phosphatase superfamily > PPP Fe-Zn-dependent phosphatase families

Genes assigned to this bin (1):
- mapoly0014s0155
